Tetrahydrofolylpolyglutamate biosynthesis in Chlorella sorokiniana

Class: Cofactor biosynthesis. Proteins placed by automatic annotation (unreviewed entries).

Member: tetrahydrofolate synthase (EC 6.3.2.17). Genes: C2E21_7466 (A0A2P6TI73)
  (6S)-5,6,7,8-tetrahydrofolyl-(gamma-L-Glu)(n) + L-glutamate + ATP = (6S)-5,6,7,8-tetrahydrofolyl-(gamma-L-Glu)(n+1) + ADP + phosphate + H(+) [RHEA:10580]
